# Pyrimidine metabolism - Leucobacter luti
KEGG pathway llut00240
Organism: Leucobacter luti (Prokaryotes > Bacteria > Actinomycetota > Leucobacter)
The steps and any description are KEGG's general ones. This genome's genes are matched to them by orthology.
Class: Metabolism > Nucleotide metabolism

Pyrimidine ribonucleotide biosynthesis, UMP => UDP/UTP,CDP/CTP (module M00052, complete in this genome)
(1) UMP <=> UDP. ATP + UMP <=> ADP + UDP (R00158, EC 2.7.4.22). Catalysed by uridylate kinase: pyrH (K1X41_15135).
(2) UDP <=> UTP. ATP + UDP <=> ADP + UTP (R00156, EC 2.7.4.6). Catalysed by nucleoside-diphosphate kinase: ndk (K1X41_01650).
(3) UTP => CTP. ATP + UTP + Ammonia <=> ADP + Orthophosphate + CTP (R00571, EC 6.3.4.2). Catalysed by CTP synthase: K1X41_05730. Alternatively: ATP + UTP + L-Glutamine + H2O <=> ADP + Orthophosphate + CTP + L-Glutamate (R00573, EC 6.3.4.2). Catalysed by CTP synthase: K1X41_05730.
(4) CTP <=> CDP. ATP + CDP <=> ADP + CTP (R00570, EC 2.7.4.6). Catalysed by nucleoside-diphosphate kinase: ndk.

Deoxyribonucleotide biosynthesis, ADP/GDP/CDP/UDP => dATP/dGTP/dCTP/dUTP (module M00053, complete in this genome)
(1) ADP => dADP. dADP + Thioredoxin disulfide + H2O <=> Thioredoxin + ADP (R02017, EC 1.17.4.1). Catalysed by ribonucleoside-diphosphate reductase alpha chain: nrdE (K1X41_10140); ribonucleoside-diphosphate reductase beta chain: nrdF (K1X41_10145).
(2) dADP => dATP. ATP + dADP <=> ADP + dATP (R01137, EC 2.7.4.6). Catalysed by nucleoside-diphosphate kinase: ndk.
(3) New starting compound: GDP => dGDP. dGDP + Thioredoxin disulfide + H2O <=> GDP + Thioredoxin (R02019, EC 1.17.4.1). Catalysed by ribonucleoside-diphosphate reductase alpha chain: nrdE; ribonucleoside-diphosphate reductase beta chain: nrdF.
(4) dGDP => dGTP. ATP + dGDP <=> ADP + dGTP (R01857, EC 2.7.4.6). Catalysed by nucleoside-diphosphate kinase: ndk.
(5) New starting compound: CDP => dCDP. dCDP + Thioredoxin disulfide + H2O <=> Thioredoxin + CDP (R02024, EC 1.17.4.1). Catalysed by ribonucleoside-diphosphate reductase alpha chain: nrdE; ribonucleoside-diphosphate reductase beta chain: nrdF.
(6) dCDP <=> dCTP. ATP + dCDP <=> ADP + dCTP (R02326, EC 2.7.4.6). Catalysed by nucleoside-diphosphate kinase: ndk.
(7) New starting compound: UDP => dUDP. dUDP + Thioredoxin disulfide + H2O <=> Thioredoxin + UDP (R02018, EC 1.17.4.1). Catalysed by ribonucleoside-diphosphate reductase alpha chain: nrdE; ribonucleoside-diphosphate reductase beta chain: nrdF.
(8) dUDP <=> dUTP. ATP + dUDP <=> ADP + dUTP (R02331, EC 2.7.4.6). Catalysed by nucleoside-diphosphate kinase: ndk.

De novo pyrimidine biosynthesis, glutamine (+ PRPP) => UMP (module M00051, partly present)
(1) L-Glutamine => Carbamoyl phosphate. 2 ATP + L-Glutamine + HCO3- + H2O <=> 2 ADP + Orthophosphate + L-Glutamate + Carbamoyl phosphate (R00575, EC 6.3.5.5). Catalysed by carbamoyl-phosphate synthase large subunit: carB (K1X41_00970); carbamoyl-phosphate synthase small subunit: carA (K1X41_00965).
(2) Carbamoyl phosphate => N-Carbamoyl-L-aspartate. Carbamoyl phosphate + L-Aspartate <=> Orthophosphate + N-Carbamoyl-L-aspartate (R01397, EC 2.1.3.2). Catalysed by aspartate carbamoyltransferase catalytic subunit: K1X41_00950.
(3) N-Carbamoyl-L-aspartate <=> (S)-Dihydroorotate. (S)-Dihydroorotate + H2O <=> N-Carbamoyl-L-aspartate (R01993, EC 3.5.2.3). Catalysed by dihydroorotase: K1X41_00955.
(4) (S)-Dihydroorotate <=> Orotate. (S)-Dihydroorotate + Quinone <=> Orotate + Hydroquinone (R01868, EC 1.3.5.2). Catalysed by dihydroorotate dehydrogenase: K1X41_01995.
(5) Orotate + 5-Phospho-alpha-D-ribose 1-diphosphate <=> Orotidine 5'-phosphate. Orotidine 5'-phosphate + Diphosphate <=> Orotate + 5-Phospho-alpha-D-ribose 1-diphosphate (R01870, EC 2.4.2.10). Catalysed by orotate phosphoribosyltransferase: pyrE (K1X41_10820).
(6) Orotidine 5'-phosphate => UMP. Orotidine 5'-phosphate <=> UMP + CO2 (R00965, EC 4.1.1.23). Catalysed by orotidine-5'-phosphate decarboxylase: pyrF (K1X41_00975).

Pyrimidine deoxyribonucleotide biosynthesis, UDP => dTTP (module M00938, partly present)
(1) UDP => dUDP. Reaction R02018 (nrdE, nrdF), as in step 7 of module M00053.
(2) dUDP <=> dUTP. Reaction R02331 (ndk), as in step 8 of module M00053.
(3) dUTP => dUMP. dUTP + H2O <=> dUMP + Diphosphate (R02100, EC 3.6.1.23). Catalysed by dUTP diphosphatase: dut (K1X41_01300).
(4) dUMP => dTMP. dUMP + 5,10-Methylenetetrahydrofolate <=> Dihydrofolate + dTMP (R02101, EC 2.1.1.45). Catalysed by thymidylate synthase: K1X41_04090.
(5) dTMP => dTDP. Reaction R02094. No gene is listed for this step.
(6) dTDP <=> dTTP. ATP + dTDP <=> ADP + dTTP (R02093, EC 2.7.4.6). Catalysed by nucleoside-diphosphate kinase: ndk.

Further reactions
3-Ureidopropionate => beta-Alanine. 3-Ureidopropionate + H2O <=> beta-Alanine + CO2 + Ammonia (R00905, EC 3.5.1.6). Catalysed by beta-ureidopropionase / N-carbamoyl-L-amino-acid hydrolase: K1X41_06790, K1X41_10250.
(R)-3-Ureidoisobutyrate => (R)-3-Amino-2-methylpropanoate. (R)-3-Ureidoisobutyrate + H2O <=> (R)-3-Amino-2-methylpropanoate + CO2 + Ammonia (R04666, EC 3.5.1.6). Catalysed by beta-ureidopropionase / N-carbamoyl-L-amino-acid hydrolase: K1X41_06790, K1X41_10250.
Uracil => UMP. UMP + Diphosphate <=> Uracil + 5-Phospho-alpha-D-ribose 1-diphosphate (R00966, EC 2.4.2.9). Catalysed by uracil phosphoribosyltransferase: upp (K1X41_07745); pyrimidine operon attenuation protein / uracil phosphoribosyltransferase: pyrR (K1X41_00945).
UMP => Uridine. UMP + H2O <=> Uridine + Orthophosphate (R00963, EC 3.1.3.5). Catalysed by 5'-nucleotidase: K1X41_09225; 5'-nucleotidase: K1X41_10940.
Uracil <=> Pseudouridine 5'-phosphate. Uracil + D-Ribose 5-phosphate <=> Pseudouridine 5'-phosphate + H2O (R01055, EC 4.2.1.70). Catalysed by pseudouridylate synthase: K1X41_14955.
Uridine => Uracil. Uridine + H2O <=> Uracil + D-Ribose (R01080, EC 3.2.2.3). Catalysed by pyrimidine-specific ribonucleoside hydrolase: K1X41_14985; inosine/uridine nucleosidase: K1X41_14980.
Uridine <=> Uracil. Uridine + Orthophosphate <=> Uracil + alpha-D-Ribose 1-phosphate (R01876, EC 2.4.2.3). Catalysed by uridine phosphorylase: K1X41_06170, K1X41_15065.
dUMP => Deoxyuridine. dUMP + H2O <=> Deoxyuridine + Orthophosphate (R02102, EC 3.1.3.5). Catalysed by 5'-nucleotidase: K1X41_09225; 5'-nucleotidase: K1X41_10940.
Deoxyuridine <=> Uracil. Deoxyuridine + Orthophosphate <=> Uracil + 2-Deoxy-D-ribose 1-phosphate (R02484, EC 2.4.2.3). Catalysed by uridine phosphorylase: K1X41_06170, K1X41_15065.
dTMP => Thymidine. dTMP + H2O <=> Thymidine + Orthophosphate (R01569, EC 3.1.3.5). Catalysed by 5'-nucleotidase: K1X41_09225; 5'-nucleotidase: K1X41_10940.
Cytosine => Uracil. Cytosine + H2O <=> Uracil + Ammonia (R00974, EC 3.5.4.1). Catalysed by cytosine/creatinine deaminase: K1X41_08255.
CMP => Cytidine. CMP + H2O <=> Cytidine + Orthophosphate (R00511, EC 3.1.3.5). Catalysed by 5'-nucleotidase: K1X41_09225; 5'-nucleotidase: K1X41_10940.
CMP <=> CDP. ATP + CMP <=> ADP + CDP (R00512, EC 2.7.4.25). Catalysed by CMP/dCMP kinase: cmk (K1X41_05690).
dCMP => Deoxycytidine. dCMP + H2O <=> Deoxycytidine + Orthophosphate (R01664, EC 3.1.3.5). Catalysed by 5'-nucleotidase: K1X41_09225; 5'-nucleotidase: K1X41_10940.
dCMP <=> dCDP. ATP + dCMP <=> ADP + dCDP (R01665, EC 2.7.4.25). Catalysed by CMP/dCMP kinase: cmk.
2'-Deoxy-5-hydroxymethylcytidine-5'-diphosphate => 2'-Deoxy-5-hydroxymethylcytidine-5'-triphosphate. 2'-Deoxy-5-hydroxymethylcytidine-5'-diphosphate + ATP <=> 2'-Deoxy-5-hydroxymethylcytidine-5'-triphosphate + ADP (R00139, EC 2.7.4.6). Catalysed by nucleoside-diphosphate kinase: ndk.
Deoxycytidine => Deoxyuridine. Deoxycytidine + H2O <=> Deoxyuridine + Ammonia (R02485, EC 3.5.4.5). Catalysed by cytidine deaminase: K1X41_09925.
dCTP => dUTP. dCTP + H2O <=> dUTP + Ammonia (R02325, EC 3.5.4.13). Catalysed by dCTP deaminase: dcd (K1X41_09530).
Cytidine => Uridine. Cytidine + H2O <=> Uridine + Ammonia (R01878, EC 3.5.4.5). Catalysed by cytidine deaminase: K1X41_09925.
Cytidine => Cytosine. Cytidine + H2O <=> Cytosine + D-Ribose (R02137, EC 3.2.2.8). Catalysed by pyrimidine-specific ribonucleoside hydrolase: K1X41_14985.
5-Methylcytosine => Thymine. 5-Methylcytosine + H2O <=> Thymine + Ammonia (R01411, EC 3.5.4.1). Catalysed by cytosine/creatinine deaminase: K1X41_08255.

Modules complete in this genome
Pyrimidine ribonucleotide biosynthesis, UMP => UDP/UTP,CDP/CTP (M00052)
Deoxyribonucleotide biosynthesis, ADP/GDP/CDP/UDP => dATP/dGTP/dCTP/dUTP (M00053)
